L-histidine biosynthesis in Paramagnetospirillum kuznetsovii

Class: Amino-acid biosynthesis. Proteins placed by automatic annotation (unreviewed entries).

Sub-pathway: L-histidine from 5-phospho-alpha-D-ribose 1-diphosphate
Step 1 of 9: ATP phosphoribosyltransferase (EC 2.4.2.17). Genes: hisG (CU669_04640, A0A364P243)
  1-(5-phospho-beta-D-ribosyl)-ATP + diphosphate = 5-phospho-alpha-D-ribose 1-diphosphate + ATP [RHEA:18473]
Step 2 of 9: phosphoribosyl-ATP diphosphatase (EC 3.6.1.31). Genes: hisE (CU669_00875, A0A364P336)
  1-(5-phospho-beta-D-ribosyl)-ATP + H2O = 1-(5-phospho-beta-D-ribosyl)-5'-AMP + diphosphate + H(+) [RHEA:22828]
Step 3 of 9: phosphoribosyl-AMP cyclohydrolase (EC 3.5.4.19); phosphoribosyl-ATP diphosphatase (EC 3.6.1.31). Genes: hisI (CU669_14475, A0A364NW68)
  1-(5-phospho-beta-D-ribosyl)-5'-AMP + H2O = 1-(5-phospho-beta-D-ribosyl)-5-[(5-phospho-beta-D-ribosylamino)methylideneamino]imidazole-4-carboxamide [RHEA:20049]
  1-(5-phospho-beta-D-ribosyl)-ATP + H2O = 1-(5-phospho-beta-D-ribosyl)-5'-AMP + diphosphate + H(+) [RHEA:22828]
Step 4 of 9: 1-(5-phosphoribosyl)-5-[(5-phosphoribosylamino)methylideneamino]imidazole-4-carboxamide isomerase (EC 5.3.1.16). Genes: hisA (CU669_00885, A0A364P2W6)
  1-(5-phospho-beta-D-ribosyl)-5-[(5-phospho-beta-D-ribosylamino)methylideneamino]imidazole-4-carboxamide = 5-[(5-phospho-1-deoxy-D-ribulos-1-ylimino)methylamino]-1-(5-phospho-beta-D-ribosyl)imidazole-4-carboxamide [RHEA:15469]
Step 5 of 9: imidazole glycerol-phosphate synthase (EC 4.3.2.10). Genes: CU669_19320 (A0A364NT63), CU669_00190 (A0A364P2I7), hisF (CU669_00880, A0A364P312)
  5-[(5-phospho-1-deoxy-D-ribulos-1-ylimino)methylamino]-1-(5-phospho-beta-D-ribosyl)imidazole-4-carboxamide + L-glutamine = D-erythro-1-(imidazol-4-yl)glycerol 3-phosphate + 5-amino-1-(5-phospho-beta-D-ribosyl)imidazole-4-carboxamide + L-glutamate + H(+) [RHEA:24793]
Step 5 of 9: imidazole glycerol-phosphate synthase (EC 4.3.2.10); glutaminase (EC 3.5.1.2). Genes: hisH (CU669_19315, A0A364NTQ5), hisH (CU669_00195, A0A364P2K7), hisH (CU669_00890, A0A364P2Z0)
  5-[(5-phospho-1-deoxy-D-ribulos-1-ylimino)methylamino]-1-(5-phospho-beta-D-ribosyl)imidazole-4-carboxamide + L-glutamine = D-erythro-1-(imidazol-4-yl)glycerol 3-phosphate + 5-amino-1-(5-phospho-beta-D-ribosyl)imidazole-4-carboxamide + L-glutamate + H(+) [RHEA:24793]
  L-glutamine + H2O = L-glutamate + NH4(+) [RHEA:15889]
Step 6 of 9: imidazoleglycerol-phosphate dehydratase (EC 4.2.1.19). Genes: hisB (CU669_00895, A0A364P304)
  D-erythro-1-(imidazol-4-yl)glycerol 3-phosphate = 3-(imidazol-4-yl)-2-oxopropyl phosphate + H2O [RHEA:11040]
Step 7 of 9: histidinol-phosphate transaminase (EC 2.6.1.9). Genes: hisC (CU669_06530, A0A364P117)
  L-histidinol phosphate + 2-oxoglutarate = 3-(imidazol-4-yl)-2-oxopropyl phosphate + L-glutamate [RHEA:23744]
Step 8 of 9: histidinol-phosphatase (EC 3.1.3.15). Genes: hisN (CU669_12330, A0A364NXD2)
  L-histidinol phosphate + H2O = L-histidinol + phosphate [RHEA:14465]
Step 9 of 9: histidinol dehydrogenase (EC 1.1.1.23). Genes: hisD (CU669_04645, A0A364P2D8)
  L-histidinol + 2 NAD(+) + H2O = L-histidine + 2 NADH + 3 H(+) [RHEA:20641]

Not placed at a step:
Other members. Genes: hisZ (CU669_18110, A0A364NTN5)
